A KEGG organism pathway
Organism: Tropicibacter oceani (Prokaryotes > Bacteria > Alphaproteobacteria > Tropicibacter)
Genes are placed on KEGG's reference pathway by orthology. The organism may not use every step.

Reaction sequence 1:
(1) Propanoyl-CoA => (S)-Methylmalonyl-CoA. ATP + Propanoyl-CoA + HCO3- <=> ADP + Orthophosphate + (S)-Methylmalonyl-CoA (R01859, EC 6.4.1.3). Catalysed by propionyl-CoA carboxylase alpha subunit: QF118_09775; propionyl-CoA carboxylase beta subunit: QF118_09750.
(2) (S)-Methylmalonyl-CoA <=> (R)-Methylmalonyl-CoA. (R)-Methylmalonyl-CoA <=> (S)-Methylmalonyl-CoA (R02765, EC 5.1.99.1). Catalysed by methylmalonyl-CoA/ethylmalonyl-CoA epimerase: mce (QF118_06165).
(3) (R)-Methylmalonyl-CoA <=> Succinyl-CoA (R00833, EC 5.4.99.2). Catalysed by methylmalonyl-CoA mutase: scpA (QF118_09795).

Reaction sequence 2 (genes listed for only part of it):
(1) L-Leucine <=> 4-Methyl-2-oxopentanoate. L-Leucine + 2-Oxoglutarate <=> 4-Methyl-2-oxopentanoate + L-Glutamate (R01090, EC 2.6.1.42). Catalysed by branched-chain amino acid aminotransferase: QF118_00090, QF118_00590, QF118_03320.
(2) 4-Methyl-2-oxopentanoate + Enzyme N6-(lipoyl)lysine => [Dihydrolipoyllysine-residue (2-methylpropanoyl)transferase] S-(3-methylbutanoyl)dihydrolipoyllysine. Reaction R07601 then R07602. No gene is listed for this step.
(3) [Dihydrolipoyllysine-residue (2-methylpropanoyl)transferase] S-(3-methylbutanoyl)dihydrolipoyllysine => 3-Methylbutanoyl-CoA + Enzyme N6-(dihydrolipoyl)lysine. Reaction R04097. No gene is listed for this step.
(4) Enzyme N6-(dihydrolipoyl)lysine => Enzyme N6-(lipoyl)lysine. Enzyme N6-(dihydrolipoyl)lysine + NAD+ <=> Enzyme N6-(lipoyl)lysine + NADH + H+ (R07618, EC 1.8.1.4). Catalysed by dihydrolipoyl dehydrogenase: lpdA (QF118_01125), lpdA (QF118_14925), lpdA (QF118_18750).
(5) From the product of step 3: 3-Methylbutanoyl-CoA => 3-Methylcrotonyl-CoA. 3-Methylbutanoyl-CoA + FAD <=> 3-Methylcrotonyl-CoA + FADH2 (R04095, EC 1.3.8.4, 1.3.8.7). Catalysed by acyl-CoA dehydrogenase: QF118_08970, QF118_10380, QF118_18550; isovaleryl-CoA dehydrogenase: QF118_11370.
(6) 3-Methylcrotonyl-CoA => 3-Methylglutaconyl-CoA. ATP + 3-Methylcrotonyl-CoA + HCO3- <=> ADP + Orthophosphate + 3-Methylglutaconyl-CoA (R04138, EC 6.4.1.4). Catalysed by 3-methylcrotonyl-CoA carboxylase alpha subunit: QF118_11395; 3-methylcrotonyl-CoA carboxylase beta subunit: QF118_11390.
(7) 3-Methylglutaconyl-CoA <=> (S)-3-Hydroxy-3-methylglutaryl-CoA. (S)-3-Hydroxy-3-methylglutaryl-CoA <=> 3-Methylglutaconyl-CoA + H2O (R02085, EC 4.2.1.18). Catalysed by methylglutaconyl-CoA hydratase: QF118_11410.
(8) (S)-3-Hydroxy-3-methylglutaryl-CoA => Acetoacetate. (S)-3-Hydroxy-3-methylglutaryl-CoA <=> Acetyl-CoA + Acetoacetate (R01360, EC 4.1.3.4). Catalysed by hydroxymethylglutaryl-CoA lyase: QF118_11405.

Further reactions:
- (S)-2-Methylbutanoyl-CoA => 2-Methylbut-2-enoyl-CoA. (S)-2-Methylbutanoyl-CoA + Acceptor <=> 2-Methylbut-2-enoyl-CoA + Reduced acceptor (R03172, EC 1.3.8.7). Catalysed by acyl-CoA dehydrogenase: QF118_08970, QF118_10380, QF118_18550.
- 2-Methylbut-2-enoyl-CoA => (2S,3S)-3-Hydroxy-2-methylbutanoyl-CoA. (2S,3S)-3-Hydroxy-2-methylbutanoyl-CoA <=> 2-Methylbut-2-enoyl-CoA + H2O (R04204, EC 4.2.1.17). Catalysed by 3-hydroxyacyl-CoA dehydrogenase / enoyl-CoA hydratase / 3-hydroxybutyryl-CoA epimerase: QF118_08940.
- (2S,3S)-3-Hydroxy-2-methylbutanoyl-CoA <=> 2-Methylacetoacetyl-CoA. (2S,3S)-3-Hydroxy-2-methylbutanoyl-CoA + NAD+ <=> 2-Methylacetoacetyl-CoA + NADH + H+ (R04203, EC 1.1.1.35). Catalysed by 3-hydroxyacyl-CoA dehydrogenase / enoyl-CoA hydratase / 3-hydroxybutyryl-CoA epimerase: QF118_08940.
- Acetyl-CoA <=> Acetoacetyl-CoA. 2 Acetyl-CoA <=> CoA + Acetoacetyl-CoA (R00238, EC 2.3.1.9). Catalysed by acetyl-CoA C-acetyltransferase: QF118_00285, QF118_03955, QF118_04655, QF118_08960.
- 2-Methylpropanoyl-CoA => 2-Methylprop-2-enoyl-CoA. 2-Methylpropanoyl-CoA + Acceptor <=> 2-Methylprop-2-enoyl-CoA + Reduced acceptor (R02661, EC 1.3.8.7). Catalysed by acyl-CoA dehydrogenase: QF118_08970, QF118_10380, QF118_18550.
- 2-Methylprop-2-enoyl-CoA => (S)-3-Hydroxyisobutyryl-CoA. 2-Methylprop-2-enoyl-CoA + H2O <=> (S)-3-Hydroxyisobutyryl-CoA (R04224, EC 4.2.1.17). Catalysed by 3-hydroxyacyl-CoA dehydrogenase / enoyl-CoA hydratase / 3-hydroxybutyryl-CoA epimerase: QF118_08940.
- (S)-3-Hydroxyisobutyrate <=> (S)-Methylmalonate semialdehyde. (S)-3-Hydroxyisobutyrate + NAD+ <=> (S)-Methylmalonate semialdehyde + NADH + H+ (R05066, EC 1.1.1.31). Catalysed by 3-hydroxyisobutyrate dehydrogenase: QF118_10260.
- (S)-Methylmalonate semialdehyde => Methylmalonate. (S)-Methylmalonate semialdehyde + NAD+ + H2O <=> Methylmalonate + NADH + H+ (R03869, EC 1.2.1.3). Catalysed by aldehyde dehydrogenase (NAD+): QF118_00245, QF118_02130, QF118_04765.
- Methylmalonate => (R)-Methylmalonyl-CoA. Methylmalonate + CoA + ATP <=> (R)-Methylmalonyl-CoA + AMP + Diphosphate (R03383, EC 6.2.1.-). Catalysed by malonyl-CoA/methylmalonyl-CoA synthetase: QF118_16620.
- 3-Methylcrotonyl-CoA <=> 3-Hydroxyisovaleryl-CoA. 3-Hydroxyisovaleryl-CoA <=> 3-Methylcrotonyl-CoA + H2O (R04137, EC 4.2.1.17). Catalysed by 3-hydroxyacyl-CoA dehydrogenase / enoyl-CoA hydratase / 3-hydroxybutyryl-CoA epimerase: QF118_08940.
- Acetoacetate <=> Acetoacetyl-CoA. Succinyl-CoA + Acetoacetate <=> Succinate + Acetoacetyl-CoA (R00410, EC 2.8.3.5). Catalysed by 3-oxoacid CoA-transferase subunit A: QF118_16405; 3-oxoacid CoA-transferase subunit B: QF118_16400.
- L-Valine <=> 3-Methyl-2-oxobutanoic acid. L-Valine + 2-Oxoglutarate <=> 3-Methyl-2-oxobutanoic acid + L-Glutamate (R01214, EC 2.6.1.42). Catalysed by branched-chain amino acid aminotransferase: QF118_00090, QF118_00590, QF118_03320.
- 2-Methyl-3-oxopropanoate => Propanoyl-CoA. 2-Methyl-3-oxopropanoate + CoA + NAD+ <=> Propanoyl-CoA + CO2 + NADH + H+ (R00922, EC 1.2.1.27). Catalysed by malonate-semialdehyde dehydrogenase (acetylating) / methylmalonate-semialdehyde dehydrogenase: QF118_13905.
- L-Isoleucine <=> (S)-3-Methyl-2-oxopentanoic acid. L-Isoleucine + 2-Oxoglutarate <=> (S)-3-Methyl-2-oxopentanoic acid + L-Glutamate (R02199, EC 2.6.1.42). Catalysed by branched-chain amino acid aminotransferase: QF118_00090, QF118_00590, QF118_03320.
- L-3-Aminoisobutanoate <=> (S)-Methylmalonate semialdehyde. L-3-Aminoisobutanoate + 2-Oxoglutarate <=> (S)-Methylmalonate semialdehyde + L-Glutamate (R04188, EC 2.6.1.22). Catalysed by 4-aminobutyrate aminotransferase / (S)-3-amino-2-methylpropionate transaminase / 5-aminovalerate transaminase: gabT (QF118_17720).

Name of this pathway: Valine, leucine and isoleucine degradation - Tropicibacter oceani
KEGG pathway try00280
Class: Metabolism > Amino acid metabolism

Modules complete in this genome:
- Propanoyl-CoA metabolism, propanoyl-CoA => succinyl-CoA (M00741)
